Chlorella Ohadii GEM (fayazsoleymani/c_ohadii_GEM): L-arginine biosynthesis III (via N-acetyl-L-citrulline)
Organism: Chlorella ohadii
4 reactions and 6 genes.

- L-citrulline + ATP + L-aspartate -> L-arginino-succinate + H+ + AMP + diphosphate in the chloroplast. arginosuccinate synthetase;argininosuccinate synthase (EC 6.3.4.5), encoded by KAI7836327.1 or KAI7836328.1.
- L-glutamate + acetyl-CoA -> N-acetyl-L-glutamate + H+ + CoA in the mitochondrion. acetylglutamate synthase;N-acetylglutamate synthase;L-glutamate N-acetyltransferase, encoded by KAI7838805.1.
- H+ + CoA + N-acetyl-L-glutamate -> L-glutamate + acetyl-CoA in the thylakoidPlastid. acetylglutamate synthase;N-acetylglutamate synthase;L-glutamate N-acetyltransferase_thylakoidPlastid, encoded by KAI7840233.1.
- H2O + 2 ATP + L-glutamine + hydrogencarbonate -> carbamoyl phosphate + phosphate + 2 H+ + 2 ADP + L-glutamate in the cytoplasm. carbamoyl-phosphate synthetase;glutamine-dependent carbamoyl-phosphate synthase;carbamoyl-phosphate synthase (glutamine-hydrolysing);carbamoyl phosphate synthase;carbamoyl phosphate synthetase (EC 6.3.5.5), encoded by KAI7835730.1 and KAI7841584.1. Closed in the default model.

Genes: KAI7836327.1, KAI7836328.1, KAI7838805.1, KAI7840233.1, KAI7835730.1, KAI7841584.1